Spermidine biosynthesis in Streptomyces griseomycini

Class: Amine and polyamine biosynthesis. Proteins placed by automatic annotation (unreviewed entries).

Sub-pathway: spermidine from putrescine
Step 1 of 1: spermidine synthase (EC 2.5.1.16). Genes: speE (FHS37_002181, A0A7W7PP70)
  S-adenosyl 3-(methylsulfanyl)propylamine + putrescine = S-methyl-5'-thioadenosine + spermidine + H(+) [RHEA:12721]
